Organism: Populus trichocarpa
Source: MapMan bin assignment (PLAZA 5.0)

Genes assigned to this bin (2):
- LOC7479509 (carbon catabolite repressor protein 4 homolog 1)
- LOC7469907 (carbon catabolite repressor protein 4 homolog 1)

MapMan bin: RNA processing > RNA surveillance > mRNA deadenylation-dependent decay > mRNA deadenylation > CCR4-NOT complex > deadenylase component CCR4
Identifier: 16.4.2.1.2.1
Parent bin: RNA processing > RNA surveillance > mRNA deadenylation-dependent decay > mRNA deadenylation > CCR4-NOT complex
